# Csa03g030570 targets

Organism: Camelina sativa
Source: PlantRegMap
Method: promoter motif matches that lie in conserved elements or pass the FunTFBS conservation filter

Targets with a functional binding site (FunTFBS) (28):
Csa05g081680, Csa16g032320, Csa17g092530, Csa20g070140, Csa15g006790, Csa02g002070, Csa11g055900, Csa10g022720, Csa15g055430, Csa17g094320, Csa01g017820, Csa08g044680, Csa01g031570, Csa04g051740, Csa14g017050, Csa11g024710, Csa10g014650, Csa07g038160, Csa19g022000, Csa02g047660, Csa05g034830, Csa04g040780, Csa19g021990, Csa14g017040, Csa01g006330,
Csa19g039530, Csa01g003660, Csa17g033880
